7,8-dihydroneopterin triphosphate biosynthesis in Cnemophilus loriae

Class: Cofactor biosynthesis. Proteins placed by automatic annotation (unreviewed entries).

Sub-pathway: 7,8-dihydroneopterin triphosphate from GTP
Step 1 of 1: GTP cyclohydrolase I (EC 3.5.4.16). Genes: Gch1 (CNELOR_R06758, A0A7K8ATH5)
  GTP + H2O = 7,8-dihydroneopterin 3'-triphosphate + formate + H(+) [RHEA:17473]
